One subsystem of 16bestgem Ectocarpus crouaniorum 2c MALE, a genome-scale metabolic model of Ectocarpus crouaniorum: 3 reactions and 15 genes.

- D-glucopyranose + ATP → D-glucopyranose 6-phosphate + ADP + H+ in the cytosol. ATP:D-glucose 6-phosphotransferase, encoded by (E_crouaniorum_2c_M_contig2_5542_1) or (E_crouaniorum_2c_M_contig11_1520_1) or (E_crouaniorum_2c_M_contig24_7309_1) or (E_crouaniorum_2c_M_contig3_9301_1) or (E_crouaniorum_2c_M_contig55_14891_1).
- α-D-glucopyranose 1-phosphate ⇌ D-glucopyranose 6-phosphate in the cytosol. alpha-D-Glucose 1-phosphate 1,6-phosphomutase, encoded by (E_crouaniorum_2c_M_contig18_4458_1 and E_crouaniorum_2c_M_contig81_17089_1 and E_crouaniorum_2c_M_contig40_12356_1) or (E_crouaniorum_2c_M_contig18_4309_1) or (E_crouaniorum_2c_M_contig6_15575_1) or (E_crouaniorum_2c_M_contig4_11736_1) or (E_crouaniorum_2c_M_contig22_6649_1) or (E_crouaniorum_2c_M_contig7_16279_1).
- an α-limit dextrin → a debranched α-limit dextrin in the cytosol. RXN-19947, encoded by E_crouaniorum_2c_M_contig36_10960_1 and E_crouaniorum_2c_M_contig36_10959_1.

Subsystem: glycogen degradation II